MapMan bin: Protein homeostasis > ubiquitin-proteasome system > 26S proteasome > 20S core particle > beta-type components > component beta type-5
Species: Schrenkiella parvula
Database: MapMan bin assignment (PLAZA 5.0)
Identifier: 19.2.5.1.2.5
Parent bin: Protein homeostasis > ubiquitin-proteasome system > 26S proteasome > 20S core particle > beta-type components

Genes assigned to this bin (2):
- Sp1g11610
- Sp2g15490
